Organism: Solanum tuberosum
Source: MapMan bin assignment (Mercator4 v7, UniTato)

Genes assigned to this bin (3):
- Soltu.DM.01G023870
- Soltu.DM.06G000640
- Soltu.DM.09G019200

MapMan bin: RNA biosynthesis > RNA polymerase II-dependent transcription > transcription co-activation > MEDIATOR complex > tail module > component *(MED5/MED24/MED33)
Identifier: 14.3.4.5.3.3
Parent bin: RNA biosynthesis > RNA polymerase II-dependent transcription > transcription co-activation > MEDIATOR complex > tail module
